Organism: Triticum dicoccoides
Source: MapMan bin assignment (PLAZA 5.0)

Genes assigned to this bin (11):
LOC119358315, LOC119366205, LOC119368725, TRIDC1BG046910, TRIDC2AG074660, TRIDC3AG053350, TRIDC3BG060040, TRIDC4AG029460, TRIDC4BG021020, TRIDC5AG021990, TRIDC5BG022480

MapMan bin: Phytohormone action > jasmonic acid > conjugation and degradation > jasmonoyl-amino acid carboxylase
Identifier: 11.7.3.3
Parent bin: Phytohormone action > jasmonic acid > conjugation and degradation
